UMP biosynthesis via de novo pathway in Fusarium ambrosium

Class: Pyrimidine metabolism. Proteins placed by automatic annotation (unreviewed entries).

Sub-pathway: (S)-dihydroorotate from bicarbonate
Step 2 of 3: aspartate carbamoyltransferase (EC 2.1.3.2); carbamoyl-phosphate synthase (glutamine-hydrolyzing) (EC 6.3.5.5); carbamoyl-phosphate synthase (ammonia) (EC 6.3.4.16); glutaminase (EC 3.5.1.2). Genes: CDV31_006351 (A0A428UD65)
  carbamoyl phosphate + L-aspartate = N-carbamoyl-L-aspartate + phosphate + H(+) [RHEA:20013]
  hydrogencarbonate + L-glutamine + 2 ATP + H2O = carbamoyl phosphate + L-glutamate + 2 ADP + phosphate + 2 H(+) [RHEA:18633]
  hydrogencarbonate + NH4(+) + 2 ATP = carbamoyl phosphate + 2 ADP + phosphate + 2 H(+) [RHEA:18029]
  L-glutamine + H2O = L-glutamate + NH4(+) [RHEA:15889]

Sub-pathway: UMP from orotate
Step 1 of 2: orotate phosphoribosyltransferase (EC 2.4.2.10). Genes: CDV31_006766 (A0A428UB79)
  orotidine 5'-phosphate + diphosphate = orotate + 5-phospho-alpha-D-ribose 1-diphosphate [RHEA:10380]

Not placed at a step:
Member: dihydroorotate oxidase (fumarate) (EC 1.3.98.1). Genes: CDV31_009251 (A0A428TVX7)
  (S)-dihydroorotate + fumarate = orotate + succinate [RHEA:30059]
Other members. Genes: CDV31_007894 (A0A428U437), CDV31_007451 (A0A428U6U8)
